A KEGG organism pathway
Organism: Mycolicibacterium thermoresistibile (Prokaryotes > Bacteria > Actinomycetota > Mycolicibacterium)
The steps and any description are KEGG's general ones. This genome's genes are matched to them by orthology.

Reaction sequence 1 (genes listed for only part of it):
Step 1: Chorismate <=> Isochorismate (R01717, EC 5.4.4.2). Catalysed by isochorismate synthase: dhbC (4412656_01233).
Step 2: Isochorismate => 2-Succinyl-5-enolpyruvyl-6-hydroxy-3-cyclohexene-1-carboxylate. Isochorismate + 2-Oxoglutarate <=> 2-Succinyl-5-enolpyruvyl-6-hydroxy-3-cyclohexene-1-carboxylate + CO2 (R08165, EC 2.2.1.9). Catalysed by 2-succinyl-5-enolpyruvyl-6-hydroxy-3-cyclohexene-1-carboxylate synthase: menD (4412656_00672).
Step 3: 2-Succinyl-5-enolpyruvyl-6-hydroxy-3-cyclohexene-1-carboxylate => (1R,6R)-6-Hydroxy-2-succinylcyclohexa-2,4-diene-1-carboxylate. Reaction R08166. No gene is listed for this step.
Step 4: (1R,6R)-6-Hydroxy-2-succinylcyclohexa-2,4-diene-1-carboxylate => 2-Succinylbenzoate. 2-Succinylbenzoate + H2O <=> (1R,6R)-6-Hydroxy-2-succinylcyclohexa-2,4-diene-1-carboxylate (R04031, EC 4.2.1.113). Catalysed by o-succinylbenzoate synthase: catB (4412656_00656), menC (4412656_02351).
Step 5: 2-Succinylbenzoate => 2-Succinylbenzoyl-CoA. ATP + 2-Succinylbenzoate + CoA <=> AMP + Diphosphate + 2-Succinylbenzoyl-CoA (R04030, EC 6.2.1.26). Catalysed by o-succinylbenzoate---CoA ligase: fadK_4 (4412656_00637).
Step 6: 2-Succinylbenzoyl-CoA <=> 1,4-Dihydroxy-2-naphthoyl-CoA. 2-Succinylbenzoyl-CoA <=> 1,4-Dihydroxy-2-naphthoyl-CoA + H2O (R07263, EC 4.1.3.36). Catalysed by naphthoate synthase: menB_1 (4412656_00640).
Step 7: 1,4-Dihydroxy-2-naphthoyl-CoA => 1,4-Dihydroxy-2-naphthoate. 1,4-Dihydroxy-2-naphthoyl-CoA + H2O <=> 1,4-Dihydroxy-2-naphthoate + CoA (R07262, EC 3.1.2.28). Catalysed by 1,4-dihydroxy-2-naphthoyl-CoA hydrolase: 4412656_02263.
Step 8: 1,4-Dihydroxy-2-naphthoate + all-trans-Polyprenyl diphosphate => Demethylmenaquinol. all-trans-Polyprenyl diphosphate + 1,4-Dihydroxy-2-naphthoate <=> Demethylmenaquinol + Diphosphate + CO2 (R10757, EC 2.5.1.74). Catalysed by 1,4-dihydroxy-2-naphthoate polyprenyltransferase: menA (4412656_00632).
Step 9: Demethylmenaquinol => Menaquinol. Demethylmenaquinol + S-Adenosyl-L-methionine <=> Menaquinol + S-Adenosyl-L-homocysteine (R09736, EC 2.1.1.163). Catalysed by demethylmenaquinone methyltransferase / 2-methoxy-6-polyprenyl-1,4-benzoquinol methylase: ubiE_1 (4412656_00676).

Further reactions:
- 2-Methoxy-6-all-trans-polyprenyl-1,4-benzoquinol => 5-Methoxy-2-methyl-3-(all-trans-polyprenyl)benzene-1,4-diol. S-Adenosyl-L-methionine + 2-Methoxy-6-all-trans-polyprenyl-1,4-benzoquinol <=> S-Adenosyl-L-homocysteine + 5-Methoxy-2-methyl-3-(all-trans-polyprenyl)benzene-1,4-diol (R09737, EC 2.1.1.201). Catalysed by demethylmenaquinone methyltransferase / 2-methoxy-6-polyprenyl-1,4-benzoquinol methylase: ubiE_1.
- Phylloquinone => Phylloquinol. Phylloquinone + NADH + H+ <=> Phylloquinol + NAD+ (R03816, EC 1.6.5.2). Catalysed by NAD(P)H dehydrogenase (quinone): wrbA (4412656_01921).
- Menaquinone => Menaquinol. Menaquinone + H+ + NADH <=> Menaquinol + NAD+ (R02964, EC 1.6.5.2). Catalysed by NAD(P)H dehydrogenase (quinone): wrbA.
- 2-Polyprenyl-6-methoxy-1,4-benzoquinone + S-Adenosyl-L-methionine <=> 2-Polyprenyl-3-methyl-6-methoxy-1,4-benzoquinone + S-Adenosyl-L-homocysteine (R08774). Catalysed by demethylmenaquinone methyltransferase / 2-methoxy-6-polyprenyl-1,4-benzoquinol methylase: ubiE_1.

The pathway described above: Ubiquinone and other terpenoid-quinone biosynthesis - Mycolicibacterium thermoresistibile
KEGG pathway mthn00130
Class: Metabolism > Metabolism of cofactors and vitamins
